Protein processing in endoplasmic reticulum - Aspergillus luchuensis
KEGG pathway aluc04141
Organism: Aspergillus luchuensis (Eukaryotes > Fungi > Ascomycetes > Eurotiomycetes)
The steps and any description are KEGG's general ones. This genome's genes are matched to them by orthology.
Class: Genetic Information Processing > Folding, sorting and degradation

The endoplasmic reticulum (ER) is a subcellular organelle where proteins are folded with the help of lumenal chaperones. Newly synthesized peptides enter the ER via the sec61 pore and are glycosylated. Correctly folded proteins are packaged into transport vesicles that shuttle them to the Golgi complex. Misfolded proteins are retained within the ER lumen in complex with molecular chaperones. Proteins that are terminally misfolded bind to BiP and are directed toward degradation through the proteasome in a process called ER-associated degradation (ERAD). Accumulation of misfolded proteins in the ER causes ER stress and activates a signaling pathway called the unfolded protein response (UPR). In certain severe situations, however, the protective mechanisms activated by the UPR are not sufficient to restore normal ER function and cells die by apoptosis.

## Interactions and regulation (reference wiring, genes placed by orthology)
- SEC13/SEC31 binds SEC23/SEC24/SFB3 and SAR1.
- ERO1 activates PDI1 group (PDI1, AKAW2_31368A [PDIA6], AKAW2_20590A [PDIA6], AKAW2_21134A [EPS1]).
- AKAW2_10339A [BCAP31] binds SEC61/SSS1/AKAW2_20546A [SEC61B].
- NPL4 binds CDC48 and UFD1.
- AKAW2_30206S [EIF2AK3] activates AKAW2_10802S [EIF2S1] by phosphorylation.

## Genes
- SEC61 (AKAW2_50811A): translocon subunit [K10956]
- AKAW2_20546A: uncharacterized protein [K09481]
- SSS1 (AKAW2_10451S): Sec61p translocation complex subunit [K07342]
- SEC62 (AKAW2_21484S): translocation protein S62 [K12275]
- SEC63 (AKAW2_10319A): secretory subunit [K09540]
- OST1 (AKAW2_11220S): dolichyl-diphosphooligosaccharide--protein glycosyltransferase subunit 1 [K12666]
- AKAW2_51370S: uncharacterized protein [K12667]
- OST2 (AKAW2_31207S): oligosaccharyltransferase complex subunit epsilon [K12668]
- OST3 (AKAW2_11250S): oligosaccharyl transferase subunit ost3/OST6 [K12669]
- WBP1 (AKAW2_11780A): oligosaccharyl transferase glycoprotein complex, beta subunit [K12670]
- STT3 (AKAW2_70680S): oligosaccharyl transferase stt3 subunit [K07151; EC 2.4.99.18]
- CWH41 (AKAW2_60552A): processing alpha glucosidase I [K01228; EC 3.2.1.106]
- LHS1_2 (AKAW2_10306S): lumenal Hsp70 protein [K09486]
- KAR2 (AKAW2_80386A): ATPase with role in protein import into the ER [K09490; EC 5.6.1.10]
- AKAW2_80965S: uncharacterized protein [K09523]
- SCJ1 (AKAW2_60772A): DnaJ-related protein Scj1 [K14002]
- AKAW2_40594S: uncharacterized protein [K05546; EC 3.2.1.207]
- AKAW2_20145A: uncharacterized protein [K08288]
- AKAW2_20893S: uncharacterized protein [K08054]
- AKAW2_51903A: uncharacterized protein [K01230; EC 3.2.1.113]
- MNS1B (AKAW2_10359S): maturation of Asn-linked oligosaccharides protein [K01230; EC 3.2.1.113]
- AKAW2_30306S: uncharacterized protein [K01230; EC 3.2.1.113]
- MNS1 (AKAW2_31015S): mannosyl-oligosaccharide alpha-1,2-mannosidase [K23741; EC 3.2.1.209]
- AKAW2_21258S: uncharacterized protein [K10082]
- AKAW2_30180A: uncharacterized protein [K10080]
- SAR1 (AKAW2_20555S): COPII coat GTPase [K07953; EC 3.6.5.-]
- SEC13 (AKAW2_51082A): GTPase-activating protein S13 [K14004]
- SEC31 (AKAW2_21465S): protein transport protein S31 [K14005]
- SEC23 (AKAW2_20603S): GTPase-activating protein S23 [K14006]
- SEC24 (AKAW2_51857S): COPII subunit [K14007]
- SFB3 (AKAW2_70283S): COPII coat Sec23p-Sfb3p heterodimer component [K14007]
- AKAW2_11604A: uncharacterized protein [K11718; EC 2.4.1.-]
- PDI1 (AKAW2_11239A): protein disulfide-isomerase precursor [K09580; EC 5.3.4.1]
- AKAW2_31368A: uncharacterized protein [K09584; EC 5.3.4.1]
- AKAW2_20590A: uncharacterized protein [K09584; EC 5.3.4.1]
- AKAW2_21134A: uncharacterized protein [K13996; EC 5.3.4.1]
- ERO1 (AKAW2_70602A): endoplasmic oxidoreductin-1 [K10976; EC 1.8.4.-]
- YOS9 (AKAW2_70669A): protein OS-9 [K10088]
- AKAW2_10339A: uncharacterized protein [K14009]
- AKAW2_60621S: uncharacterized protein [K13989]
- CDC48 (AKAW2_30149A): AAA ATPase cdc48 [K13525]
- NPL4 (AKAW2_20644A): nuclear protein localization protein 4 [K14015]
- UFD1 (AKAW2_20679A): ubiquitin fusion degradation protein [K14016]
- SSB1 (AKAW2_70740A): heat shock protein Ssb1 [K03283]
- HSP70_1 (AKAW2_11290A): 70-kilodalton heat shock protein [K03283]
- AKAW2_60117A: uncharacterized protein [K09503]
- YDJ1 (AKAW2_20568S): type I HSP40 co-chaperone [K09503]
- AKAW2_31557S: uncharacterized protein [K09518]
- AKAW2_51202S: uncharacterized protein [K09518]
- HSP90 (AKAW2_40658S): heat shock protein 90 [K04079]
- FES1_2 (AKAW2_60630S): hsp70 nucleotide exchange factor fes1 [K09562]
- AKAW2_60219A: uncharacterized protein [K13993]
- AKAW2_10025A: uncharacterized protein [K13993]
- OTU1 (AKAW2_80951S): ubiquitin-specific protease otu1 [K13719; EC 3.1.2.-]
- AKAW2_50830S: uncharacterized protein [K14018]
- AKAW2_70811S: uncharacterized protein [K10839]
- AKAW2_51719A: uncharacterized protein [K04523]
- PNG1 (AKAW2_11416S): peptide-N4-(N-acetyl-beta-glucosaminyl) asparagine amidase [K01456; EC 3.5.1.52]
- AKAW2_51203S: uncharacterized protein [K10597; EC 2.3.2.27]
- AKAW2_30206S: uncharacterized protein [K08860; EC 2.7.11.1]
- AKAW2_10802S: uncharacterized protein [K03237]
- IRE1 (AKAW2_20748S): bifunctional endoribonuclease/protein kinase ire1 [K08852; EC 2.7.11.1, 3.1.26.-]
- AKAW2_60810S: uncharacterized protein [K10661; EC 2.3.2.27]
- AKAW2_60096S: uncharacterized protein [K10578; EC 2.3.2.23]
- UBC6 (AKAW2_40711S): ubiquitin-conjugating enzyme E2 6 [K04554; EC 2.3.2.23]
- UBC15 (AKAW2_51947A): ubiquitin-conjugating enzyme E2 15 [K10575; EC 2.3.2.23]
- UBC7 (AKAW2_40614A): ubiquitin-conjugating enzyme E2 7 [K04555; EC 2.3.2.23]
- AKAW2_21362S: uncharacterized protein [K14022]
- HRD1 (AKAW2_70630S): E3 ubiquitin-protein ligase hrd1 [K10601; EC 2.3.2.27]
- HRD3 (AKAW2_10347A): ERAD-associated protein [K14026]
- AKAW2_21368A: uncharacterized protein [K09561; EC 2.3.2.27]
- UBC4 (AKAW2_80903S): ubiquitin-conjugating enzyme E2 4 [K06689; EC 2.3.2.23]
- RBX1 (AKAW2_70780S): RING-box protein 1 [K03868; EC 2.3.2.32]
- AKAW2_30492S: uncharacterized protein [K03347]
- AKAW2_70813S: uncharacterized protein [K03094]
